Pathway: Pantothenate and CoA biosynthesis - Flavobacterium litorale
KEGG pathway flo00770
Organism: Flavobacterium litorale (Prokaryotes > Bacteria > Bacteroidota > Flavobacterium)
Derived from the reference map by orthology, which does not show that the pathway is active here.
Class: Metabolism > Metabolism of cofactors and vitamins

[Coenzyme A biosynthesis, pantothenate => CoA (module M00120, complete in this genome)]
(1) Pantothenate => D-4'-Phosphopantothenate. ATP + Pantothenate <=> ADP + D-4'-Phosphopantothenate (R03018, EC 2.7.1.33). Catalysed by type III pantothenate kinase: K1I41_05815.
(2) D-4'-Phosphopantothenate => (R)-4'-Phosphopantothenoyl-L-cysteine. CTP + D-4'-Phosphopantothenate + L-Cysteine <=> CMP + Diphosphate + (R)-4'-Phosphopantothenoyl-L-cysteine (R04231, EC 6.3.2.5). Catalysed by phosphopantothenoylcysteine decarboxylase / phosphopantothenate---cysteine ligase: coaBC (K1I41_11030).
(3) (R)-4'-Phosphopantothenoyl-L-cysteine => Pantetheine 4'-phosphate. (R)-4'-Phosphopantothenoyl-L-cysteine <=> Pantetheine 4'-phosphate + CO2 (R03269, EC 4.1.1.36). Catalysed by phosphopantothenoylcysteine decarboxylase / phosphopantothenate---cysteine ligase: coaBC.
(4) Pantetheine 4'-phosphate <=> Dephospho-CoA. ATP + Pantetheine 4'-phosphate <=> Diphosphate + Dephospho-CoA (R03035, EC 2.7.7.3). Catalysed by pantetheine-phosphate adenylyltransferase: coaD (K1I41_08135).
(5) Dephospho-CoA => CoA. ATP + Dephospho-CoA <=> ADP + CoA (R00130, EC 2.7.1.24). Catalysed by dephospho-CoA kinase: coaE (K1I41_10995).

[Pantothenate biosynthesis, valine/L-aspartate => pantothenate (module M00119, partly present)]
(1) L-Valine <=> 3-Methyl-2-oxobutanoic acid. L-Valine + 2-Oxoglutarate <=> 3-Methyl-2-oxobutanoic acid + L-Glutamate (R01214, EC 2.6.1.42). Catalysed by branched-chain amino acid aminotransferase: K1I41_11450, K1I41_12295.
(2) 3-Methyl-2-oxobutanoic acid => 2-Dehydropantoate. 5,10-Methylenetetrahydrofolate + 3-Methyl-2-oxobutanoic acid + H2O <=> Tetrahydrofolate + 2-Dehydropantoate (R01226, EC 2.1.2.11). Catalysed by 3-methyl-2-oxobutanoate hydroxymethyltransferase: panB (K1I41_10295).
(3) 2-Dehydropantoate <=> (R)-Pantoate. Reaction R02472. No gene is listed for this step.
(4) New starting compound: L-Aspartate => beta-Alanine. L-Aspartate <=> beta-Alanine + CO2 (R00489, EC 4.1.1.11). Catalysed by aspartate 1-decarboxylase: K1I41_04645.
(5) (R)-Pantoate + beta-Alanine => Pantothenate. ATP + (R)-Pantoate + beta-Alanine <=> AMP + Diphosphate + Pantothenate (R02473, EC 6.3.2.1). Catalysed by pantoate--beta-alanine ligase: panC (K1I41_04640).

[Further reactions]
* Acyl-carrier protein => Pantetheine 4'-phosphate + Apo-[acyl-carrier protein]. Acyl-carrier protein + H2O <=> Pantetheine 4'-phosphate + Apo-[acyl-carrier protein] (R01623, EC 3.1.4.14). Catalysed by acyl carrier protein phosphodiesterase: K1I41_11170.
* Pantetheine => Pantetheine 4'-phosphate. ATP + Pantetheine <=> ADP + Pantetheine 4'-phosphate (R02971, EC 2.7.1.33). Catalysed by type III pantothenate kinase: K1I41_05815.
* N-((R)-Pantothenoyl)-L-cysteine => (R)-4'-Phosphopantothenoyl-L-cysteine. ATP + N-((R)-Pantothenoyl)-L-cysteine <=> ADP + (R)-4'-Phosphopantothenoyl-L-cysteine (R04391, EC 2.7.1.33). Catalysed by type III pantothenate kinase: K1I41_05815.

[Modules complete in this genome]
* Coenzyme A biosynthesis, pantothenate => CoA (M00120)
